Organism: Spirodela polyrhiza
Source: MapMan bin assignment (PLAZA 5.0)

L-galactose biosynthesis pathway (10):
Spipo1G0035200, Spipo23G0012100, Spipo2G0074300, Spipo3G0055700, Spipo3G0089800, Spipo3G0108300, Spipo4G0093700, Spipo6G0074300, Spipo8G0066600, Spipo9G0046100

L-gulose and D-gluconorate biosynthesis pathways (11):
Spipo20G0010700, Spipo9G0026300, Spipo9G0026200, Spipo9G0026000, Spipo2G0113500, Spipo9G0026100, Spipo0G0170000, Spipo26G0001700, Spipo20G0010800, Spipo9G0028300, Spipo9G0025800

Transporter (2):
Spipo22G0043400, Spipo17G0041700

MapMan bin: Redox homeostasis > ascorbate-based redox regulation > ascorbate metabolism
Identifier: 10.5.6
Parent bin: Redox homeostasis > ascorbate-based redox regulation
Child terms with annotated genes: Redox homeostasis > ascorbate-based redox regulation > ascorbate metabolism > L-galactose biosynthesis pathway (10); Redox homeostasis > ascorbate-based redox regulation > ascorbate metabolism > L-gulose and D-gluconorate biosynthesis pathways (11); Redox homeostasis > ascorbate-based redox regulation > ascorbate metabolism > ascorbate transporter (2)
